EMBL GEMs Methylobacter marinus A45: NAD Metabolism
Organism: Methylobacter marinus A45
5 reactions and 5 genes.
The model file names no subsystems; reactions are grouped by the subsystem or pathway that their identifiers have in BiGG, VMH, KEGG or MetaCyc, so a group may be only a fragment of its pathway.

- ATP + Deamino-NAD+ + L-Glutamine + H2O -> AMP + L-Glutamate + H+ + NAD+ + Diphosphate in the cytosol. Nicotinate-mononucleotide adenylyltransferase (EC 6.3.5.1), encoded by WP_020157756.1 or WP_027147089.1.
- H2O + NMN -> Phosphate + N Ribosylnicotinamide C11H15N2O5 in the cytosol. Nicotinamide ribonucleotide phosphohydrolase (EC 3.1.3.5), encoded by WP_020157361.1 or WP_020157973.1 or WP_020158238.1.
- Phosphate + N Ribosylnicotinamide C11H15N2O5 <-> H+ + Nicotinamide + Alpha-D-Ribose 1-phosphate in the cytosol. Purine nucleoside phosphorylase (EC 2.4.2.1), no gene assigned.
- ATP + Nicotinate D-ribonucleoside -> ADP + H+ + Nicotinate D-ribonucleotide in the cytosol. Nicotinate D-ribonucleotide synthase (ATP) (EC 2.7.1.173), encoded by WP_020157361.1 or WP_020157973.1 or WP_020158238.1.
- H2O + Nicotinate D-ribonucleotide -> Phosphate + Nicotinate D-ribonucleoside in the cytosol. 5'-nucleotidase (EC 3.1.3.5), no gene assigned.